GMP biosynthesis in Halovivax ruber XH-70

Class: Purine metabolism. Proteins placed by automatic annotation (unreviewed entries).

Sub-pathway: GMP from XMP (L-Gln route)
Step 1 of 1: GMP synthase (glutamine-hydrolyzing) (EC 6.3.5.2). Genes: guaAB (Halru_0671, L0I932), guaAA (Halru_1170, L0ICX2)
  XMP + L-glutamine + ATP + H2O = GMP + L-glutamate + AMP + diphosphate + 2 H(+) [RHEA:11680]
